L-proline biosynthesis I

Organism: Rosa multiflora
Source: RmultifloraCyc enzyme list, placed on PMN pathways by enzyme name (computationally predicted pathway/genome database)

Reactions in order:
1. L-glutamate + ATP => γ-L-glutamyl 5-phosphate + ADP (EC 2.7.2.11; GLUTKIN-RXN)
   enzyme: glutamate 5-kinase, encoded by RMU_CO8474891.1_G000001, RMU_SC0003386.1_G000013, RMU_SC0011394.1_G000005, RMU_SC0011394.1_G000007, RMU_CO8458369.1_G000001
2. γ-L-glutamyl 5-phosphate + NADPH + H+ => L-glutamate 5-semialdehyde + phosphate + NADP+ (EC 1.2.1.41; GLUTSEMIALDEHYDROG-RXN)
   enzyme: glutamate-5-semialdehyde dehydrogenase, encoded by RMU_CO8474891.1_G000001, RMU_SC0003386.1_G000013, RMU_SC0011394.1_G000005, RMU_SC0011394.1_G000007, RMU_CO8458369.1_G000001
3. L-glutamate 5-semialdehyde <=> H+ + H2O + (S)-1-pyrroline-5-carboxylate (SPONTPRO-RXN; spontaneous)
4. (S)-1-pyrroline-5-carboxylate + NAD(P)H + 2 H+ => L-proline + NAD(P)+ (EC 1.5.1.2; PYRROLINECARBREDUCT-RXN)
   enzyme: pyrroline-5-carboxylate reductase, encoded by RMU_SC0018900.1_G000003, RMU_SC0000796.1_G000001, RMU_SC0001251.1_G000011, RMU_SC0008928.1_G000001, RMU_CO8234657.1_G000001, RMU_SC0010311.1_G000011

Genes (11): RMU_CO8474891.1_G000001, RMU_SC0003386.1_G000013, RMU_SC0011394.1_G000005, RMU_SC0011394.1_G000007, RMU_CO8458369.1_G000001, RMU_SC0018900.1_G000003, RMU_SC0000796.1_G000001, RMU_SC0001251.1_G000011, RMU_SC0008928.1_G000001, RMU_CO8234657.1_G000001, RMU_SC0010311.1_G000011

Identifier: PROSYN-PWY
Pathway class: L-proline Biosynthesis
Linked pathways: L-glutamate -> L-glutamate Biosynthesis
Evidence in the reference record: experimental
